MapMan bin: RNA biosynthesis > transcriptional regulation > C2C2 transcription factor superfamily > transcription factor (DOF)
Species: Helianthus annuus
Database: MapMan bin assignment (PLAZA 5.0)
Identifier: 15.5.1.5
Parent bin: RNA biosynthesis > transcriptional regulation > C2C2 transcription factor superfamily

Genes assigned to this bin (46):
HanXRQChr13g0415521 HanXRQChr14g0449741 HanXRQChr04g0115531 HanXRQChr01g0027081 HanXRQChr14g0444571 HanXRQChr03g0092101 HanXRQChr12g0361031 HanXRQChr02g0051351 HanXRQChr12g0360711 HanXRQChr02g0036381 HanXRQChr06g0168561 HanXRQChr15g0493201 HanXRQChr15g0489651 HanXRQChr04g0123981 HanXRQChr05g0156241 HanXRQChr17g0562681 HanXRQChr02g0043621 HanXRQChr12g0379571 HanXRQChr15g0483451 HanXRQChr05g0155931 HanXRQChr17g0534381 HanXRQChr05g0157431 HanXRQChr15g0483071 HanXRQChr05g0132551 HanXRQChr08g0220421
HanXRQChr05g0134731 HanXRQChr04g0123881 HanXRQChr07g0199341 HanXRQChr06g0166661 HanXRQChr16g0518851 HanXRQChr08g0210891 HanXRQChr14g0445671 HanXRQChr09g0270661 HanXRQChr04g0123731 HanXRQChr09g0259531 HanXRQChr16g0517371 HanXRQChr14g0435141 HanXRQChr14g0435151 HanXRQChr10g0313141 HanXRQChr04g0120451 HanXRQChr08g0225601 HanXRQChr03g0083101 HanXRQChr17g0537841 HanXRQChr02g0040911 HanXRQChr13g0401771 HanXRQChr04g0123721
